Pathway: Aminobenzoate degradation - Alicyclobacillus mengziensis
KEGG pathway afx00627
Organism: Alicyclobacillus mengziensis (Prokaryotes > Bacteria > Bacilli > Alicyclobacillus)
The steps and any description are KEGG's general ones. This genome's genes are matched to them by orthology.
Class: Metabolism > Xenobiotics biodegradation and metabolism

## Reactions
3,4-Dihydroxybenzoate => 4-Carboxy-2-hydroxymuconate semialdehyde. 3,4-Dihydroxybenzoate + Oxygen <=> 4-Carboxy-2-hydroxymuconate semialdehyde (R01632, EC 1.13.11.8). Catalysed by protocatechuate 4,5-dioxygenase, alpha chain: JZ786_13055.
4-Hydroxyphenylglyoxylate => 4-Hydroxybenzaldehyde. 4-Hydroxyphenylglyoxylate <=> 4-Hydroxybenzaldehyde + CO2 (R02672, EC 4.1.1.7). Catalysed by benzoylformate decarboxylase: JZ786_22715.
alpha-Oxo-benzeneacetic acid => Benzaldehyde. alpha-Oxo-benzeneacetic acid <=> Benzaldehyde + CO2 (R01764, EC 4.1.1.7). Catalysed by benzoylformate decarboxylase: JZ786_22715.
Phenol => 4-Hydroxybenzoate. 4-Hydroxybenzoate <=> Phenol + CO2 (R01238, EC 4.1.1.61). Catalysed by flavin prenyltransferase: JZ786_23140.
Crotonoyl-CoA => (S)-3-Hydroxybutanoyl-CoA. (S)-3-Hydroxybutanoyl-CoA <=> Crotonoyl-CoA + H2O (R03026, EC 4.2.1.17). Catalysed by enoyl-CoA hydratase: JZ786_01700.
Benzamide => Benzoate. Benzamide + H2O <=> Benzoate + Ammonia (R05590, EC 3.5.1.4). Catalysed by amidase: JZ786_02125, JZ786_08205, JZ786_18150.
3-O-Methylgallate => 2-Pyrone-4,6-dicarboxylate. 3-O-Methylgallate + Oxygen <=> 2-Pyrone-4,6-dicarboxylate + Methanol (R04280, EC 1.13.11.8). Catalysed by protocatechuate 4,5-dioxygenase, alpha chain: JZ786_13055.
Gallate => (1E)-4-Oxobut-1-ene-1,2,4-tricarboxylate. Gallate + Oxygen <=> (1E)-4-Oxobut-1-ene-1,2,4-tricarboxylate (R09565, EC 1.13.11.8). Catalysed by protocatechuate 4,5-dioxygenase, alpha chain: JZ786_13055.
3-O-Methylgallate => 4-Carboxy-2-hydroxy-6-methoxy-6-oxohexa-2,4-dienoate. 3-O-Methylgallate + Oxygen <=> 4-Carboxy-2-hydroxy-6-methoxy-6-oxohexa-2,4-dienoate (R09272, EC 1.13.11.8). Catalysed by protocatechuate 4,5-dioxygenase, alpha chain: JZ786_13055.

## Compounds on the reference map, across all species
Catechol; Anthranilate; Phenol; 4-Hydroxybenzoate; Benzoate; 2,3-Dihydroxybenzoate; 3,4-Dihydroxybenzoate; Benzaldehyde; Aniline; p-Benzoquinone; Benzoyl-CoA; Hydroquinone; 4-Aminobenzoate; 3-Hydroxyanthranilate; 4-Hydroxybenzaldehyde; 4-Hydroxy-3-methoxy-benzaldehyde; 4-Nitrophenol; Crotonoyl-CoA; 1,2,3-Trihydroxybenzene; (S)-3-Hydroxybutanoyl-CoA; Gallate; o-Methoxyphenol; (R)-Mandelate; (S)-Mandelate; 2-Aminophenol; alpha-Oxo-benzeneacetic acid; Phloroglucinol; 2-Maleylacetate; 4-Nitrocatechol; Anthraniloyl-CoA; 4-Hydroxyaniline; Hydroxylaminobenzene; Phenolic phosphate; Benzene-1,2,4-triol; 4-Hydroxybenzoyl-CoA; (S)-4-Hydroxymandelate; 4-Nitrophenyl phosphate; 4-Hydroxyphenylglyoxylate; 2-Pyrone-4,6-dicarboxylate; 2-Aminomuconate semialdehyde; (1E)-4-Oxobut-1-ene-1,2,4-tricarboxylate; 4-Carboxy-2-hydroxymuconate semialdehyde; 2-Amino-5-oxocyclohex-1-enecarbonyl-CoA; 3-O-Methylgallate; Benzoyl phosphate; Vanillyl alcohol; 4-Aminobenzenesulfonate; Terephthalate; Parathion; Aminoparathion; Paraoxon; Diethylthiophosphoric acid; Diethylphosphoric acid; Vanillate; 4-Carboxy-4'-sulfoazobenzene; 4-Sulfocatechol; 3-Sulfomuconate; 4-Sulfolactone; Dihydrophloroglucinol; Nitrobenzene; Nitrosobenzene; 2-Hydroxy-1,4-benzoquinone; (R)-Mandelamide; 1,4-Cyclohexanedione; Benzonitrile; Benzamide; Syringic acid; 3-Nitrophenol; 3-Hydroxyaminophenol; Aminohydroquinone; Phenylboronic acid; o-Nitrobenzoate; o-Hydroxylaminobenzoate; Cyclopropanecarboxylate; Cyclopropanecarboxyl-CoA; 3-Hydroxy-5-oxohexanoate; 3-Hydroxy-5-oxohexanoyl-CoA; Thiobenzamide; Thiobenzamide S-oxide; Thiobenzamide S,S-dioxide; 5-Carboxyvanillic acid; 4-Carboxy-2-hydroxy-6-methoxy-6-oxohexa-2,4-dienoate; 5,5'-Dehydrodivanillate; 2,2',3-Trihydroxy-3'-methoxy-5,5'-dicarboxybiphenyl; 4-[2-(5-Carboxy-2-hydroxy-3-methoxyphenyl)-2-oxoethylidene]-2-hydroxy-2-pentenedioate; 4-Aminocatechol

## Related pathways
Chlorocyclohexane and chlorobenzene degradation; Benzoate degradation; Tryptophan metabolism
